Glycolate biosynthesis in Tatumella morbirosei

Class: Organic acid metabolism. Proteins placed by automatic annotation (unreviewed entries).

Sub-pathway: glycolate from 2-phosphoglycolate
Step 1 of 1: phosphoglycolate phosphatase (EC 3.1.3.18). Genes: HA49_02870 (A0A095UZ20)
  2-phosphoglycolate + H2O = glycolate + phosphate [RHEA:14369]
